MapMan bin: Cell wall organisation > hemicellulose > xylan > biosynthesis > xylosyltransferase activities > xylosyltransferase (IRX14)
Species: Brassica oleracea
Database: MapMan bin assignment (PLAZA 5.0)
Identifier: 21.2.2.1.3.3
Parent bin: Cell wall organisation > hemicellulose > xylan > biosynthesis > xylosyltransferase activities

Genes assigned to this bin (2):
- BolC1t00183H
- BolC7t42967H
